Organism: Hoylesella pleuritidis F0068. Proteins placed by automatic annotation (unreviewed entries).

Member: thymidylate synthase (EC 2.1.1.45). Genes: thyA (HMPREF1218_1895, U2L032)
  dUMP + (6R)-5,10-methylene-5,6,7,8-tetrahydrofolate = 7,8-dihydrofolate + dTMP [RHEA:12104]

Pathway: dTTP biosynthesis (pyrimidine metabolism) in Hoylesella pleuritidis F0068.
